MapMan bin: Cytoskeleton organisation > microtubular network > Kinesin microtubule-based motor protein activities > motor protein (Kinesin-10)
Species: Populus trichocarpa
Database: MapMan bin assignment (PLAZA 5.0)
Identifier: 20.1.3.9
Parent bin: Cytoskeleton organisation > microtubular network > Kinesin microtubule-based motor protein activities

Genes assigned to this bin (4):
LOC7454519 LOC7475403 LOC7487255 LOC7494740
